Organism: Homo sapiens
Evidence: text mining, prediction, high-throughput screens or automatic expansion of pathway diagrams; not curated as such by hand

Text-mined or predicted regulation:
- Transcription factors without a cited paper, each regulates transcription of [this gene product]: ELF1, GABPA, MYC, NRF1, SIX5 [ENCODE-proximal]; ETS1 [ENCODE-proximal, PAZAR, DoRothEA confidence D]; FOXP1, HNF4A [PAZAR, DoRothEA confidence D]; MEF2A, MEF2C [ENCODE-distal]; THAP11 [HOCOMOCO, ReMap, DoRothEA confidence C]; ZNF197 [ReMap, DoRothEA confidence D]

Target: MRPL24
Identifier: Q96A35
Protein name: Large ribosomal subunit protein uL24m